Path2Models BMID000000141629: Biosynthesis of vancomycin group antibiotics
Organism: Ralstonia solanacearum PSI07
1 reaction and 3 genes.
The model assigns no subsystems; reactions are grouped by the KEGG pathway of their KEGG reaction, so a group may be only a fragment of its pathway. Arrows are two-way because the pipeline did not curate directions.

1. dTDPglucose 4,6-hydro-lyase, EC 4.2.1.46
   H2O + dTDP-4-dehydro-6-deoxy-alpha-D-glucose ⇌ dTDP-alpha-D-glucose  (intracellular)
   Genes: RPSI07_2669 or MetaCyc_GJJ9_2716_MONOMER or MetaCyc_GJJ9_4394_MONOMER